Organism: Coffea canephora
Source: MapMan bin assignment (PLAZA 5.0)

Component (1):
Cc04_g01330

MapMan bin: External stimuli response > symbiont > symbiosis signalling pathway > NSP1-NSP2 nodulation initiation complex
Identifier: 26.10.1.6
Parent bin: External stimuli response > symbiont > symbiosis signalling pathway
Child terms with annotated genes: External stimuli response > symbiont > symbiosis signalling pathway > NSP1-NSP2 nodulation initiation complex > component NSP1 (1)
